Ubiquinone biosynthesis in Roseospira marina

Class: Cofactor biosynthesis. Proteins placed by automatic annotation (unreviewed entries).

Member: 4-hydroxybenzoate polyprenyltransferase (EC 2.5.1.39). Genes: ubiA (F1188_19740, A0A5M6I6I2)
  all-trans-octaprenyl diphosphate + 4-hydroxybenzoate = 4-hydroxy-3-(all-trans-octaprenyl)benzoate + diphosphate [RHEA:27782]
Member: 2-methoxy-6-polyprenyl-1,4-benzoquinol methylase (EC 2.1.1.201); demethylmenaquinone methyltransferase (EC 2.1.1.163). Genes: ubiE (F1188_07155, A0A5M6ID58), ubiE (F1188_00235, A0A5M6IHW6)
  a 2-methoxy-6-(all-trans-polyprenyl)benzene-1,4-diol + S-adenosyl-L-methionine = a 5-methoxy-2-methyl-3-(all-trans-polyprenyl)benzene-1,4-diol + S-adenosyl-L-homocysteine + H(+) [RHEA:28286]
  a 2-demethylmenaquinol + S-adenosyl-L-methionine = a menaquinol + S-adenosyl-L-homocysteine + H(+) [RHEA:42640]
Member: 3-demethylubiquinol 3-O-methyltransferase (EC 2.1.1.64); 2-polyprenyl-6-hydroxyphenol methylase (EC 2.1.1.222). Genes: ubiG (F1188_06155, A0A5M6IFU0)
  a 3-demethylubiquinol + S-adenosyl-L-methionine = a ubiquinol + S-adenosyl-L-homocysteine + H(+) [RHEA:44380]
  a 3-(all-trans-polyprenyl)benzene-1,2-diol + S-adenosyl-L-methionine = a 2-methoxy-6-(all-trans-polyprenyl)phenol + S-adenosyl-L-homocysteine + H(+) [RHEA:31411]
Member: 3-demethoxyubiquinol 3-hydroxylase (EC 1.14.99.60). Genes: coq7 (F1188_14815, A0A5M6I946)
  a 5-methoxy-2-methyl-3-(all-trans-polyprenyl)benzene-1,4-diol + AH2 + O2 = a 3-demethylubiquinol + A + H2O [RHEA:50908]
Other members. Genes: F1188_17645 (A0A5M6I7K5), ubiB (F1188_00230, A0A5M6IG91)
